Glycerolipid metabolism in Danio rerio
Subsystem of Zebrafish-GEM, a genome-scale metabolic model of Danio rerio, version 2.1.0. It holds 76 reactions and 57 genes.

- glyceraldehyde + H+ + NADPH ⇌ glycerol + NADP+ in the cytosol. glycerol:NADP+ oxidoreductase (EC 1.1.1.1, 1.1.1.2, 1.1.1.21, 1.1.1.72), encoded by akr1b1.2 or akr1a1b or adh5l or adh8a or adh8b or zgc:77938 or adh5. PMID 11716357, 6753936, 6815419, 8916913, 9693960.
- glyceraldehyde + H2O + NAD+ → glycerate + 2 H+ + NADH in the cytosol. D-Glyceraldehyde:NAD+ oxidoreductase (EC 1.2.1.3), encoded by aldh3a2a or aldh3a2b or aldh2.1 or aldh2.2 or aldh9a1a.1 or aldh9a1a.2 or aldh7a1. PMID 12705826, 170276, 6189823, 6285247, 8155713.
- glycerol + NADP+ → glyceraldehyde + H+ + NADPH in the mitochondria. glycerol:NADP+ oxidoreductase (EC 1.1.1.1, 1.1.1.2, 1.1.1.21, 1.1.1.72), encoded by akr1b1.2 or akr1a1b or adh5l or adh8a or adh8b or zgc:77938 or adh5. PMID 11716357, 6753936, 6815419, 8916913, 9693960.
- glyceraldehyde + H2O + NAD+ → glycerate + 2 H+ + NADH in the mitochondria. D-Glyceraldehyde:NAD+ oxidoreductase (EC 1.2.1.3), encoded by aldh3a2a or aldh3a2b or aldh2.1 or aldh2.2 or aldh9a1a.1 or aldh9a1a.2 or aldh7a1. PMID 12705826, 170276, 6189823, 6285247, 8155713.
- H2O + PC-LD pool → 2-lysolecithin pool + H+ + fatty acid pool in the endoplasmic reticulum. phosphatidylcholine 2-acylhydrolase (EC 3.1.1.4), encoded by pla2g10 or pla2g3 or si:ch73-55i23.1 or zgc:101699 or pla2g4aa or pla2g4ab or pla2g12a or pla2g4f.1 or plb1 or pla2g4f.2 or pla2g1b or rarres3l or pla2g6. PMID 11275266, 14744027, 7356635.
- lauroyl-CoA + sn-glycerol-3-phosphate → 1-acylglycerol-3P-laur + CoA in the cytosol. glycerol-3-phosphate 1-O-acyltransferase (lauroyl-CoA) (EC 2.3.1.15), encoded by gpam or gpat3 or gpat4 or gpat2. PMID 12573444, 17170135, 17389595.
- sn-glycerol-3-phosphate + tridecanoyl-CoA → 1-acylglycerol-3P-tridec + CoA in the cytosol. glycerol-3-phosphate 1-O-acyltransferase (sn-glycerol-3-phosphate) (EC 2.3.1.15), encoded by gpam or gpat3 or gpat4 or gpat2. PMID 12573444, 17170135, 17389595.
- myristoyl-CoA + sn-glycerol-3-phosphate → 1-acylglycerol-3P-myrist + CoA in the cytosol. glycerol-3-phosphate 1-O-acyltransferase (myristoyl-CoA) (EC 2.3.1.15), encoded by gpam or gpat3 or gpat4 or gpat2. PMID 12573444, 17170135, 17389595.
- (9E)-tetradecenoyl-CoA + sn-glycerol-3-phosphate → 1-acylglycerol-3P-9-tetrade + CoA in the cytosol. glycerol-3-phosphate 1-O-acyltransferase ((9E)-tetradecenoyl-CoA) (EC 2.3.1.15), encoded by gpam or gpat3 or gpat4 or gpat2. PMID 12573444, 17170135, 17389595.
- (7Z)-tetradecenoyl-CoA + sn-glycerol-3-phosphate → 1-acylglycerol-3P-7-tetrade + CoA in the cytosol. glycerol-3-phosphate 1-O-acyltransferase ((7Z)-tetradecenoyl-CoA) (EC 2.3.1.15), encoded by gpam or gpat3 or gpat4 or gpat2. PMID 12573444, 17170135, 17389595.
- 5-tetradecenoyl-CoA + sn-glycerol-3-phosphate → 1-acylglycerol-3P-5-tetrade + CoA in the cytosol. glycerol-3-phosphate 1-O-acyltransferase (5-tetradecenoyl-CoA) (EC 2.3.1.15), encoded by gpam or gpat3 or gpat4 or gpat2. PMID 12573444, 17170135, 17389595.
- pentadecanoyl-CoA + sn-glycerol-3-phosphate → 1-acylglycerol-3P-pentade + CoA in the cytosol. glycerol-3-phosphate 1-O-acyltransferase (pentadecanoyl-CoA) (EC 2.3.1.15), encoded by gpam or gpat3 or gpat4 or gpat2. PMID 12573444, 17170135, 17389595.
- palmitoyl-CoA + sn-glycerol-3-phosphate → 1-acylglycerol-3P-palm + CoA in the cytosol. glycerol-3-phosphate 1-O-acyltransferase (palmitoyl-CoA) (EC 2.3.1.15), encoded by gpam or gpat3 or gpat4 or gpat2. PMID 12573444, 17170135, 17389595.
- palmitoleoyl-CoA + sn-glycerol-3-phosphate → 1-acylglycerol-3P-palmn + CoA in the cytosol. glycerol-3-phosphate 1-O-acyltransferase (palmitoleoyl-CoA) (EC 2.3.1.15), encoded by gpam or gpat3 or gpat4 or gpat2. PMID 12573444, 17170135, 17389595.
- 7-hexadecenoyl-CoA + sn-glycerol-3-phosphate → 1-acylglycerol-3P-7-hexade + CoA in the cytosol. glycerol-3-phosphate 1-O-acyltransferase (7-hexadecenoyl-CoA) (EC 2.3.1.15), encoded by gpam or gpat3 or gpat4 or gpat2. PMID 12573444, 17170135, 17389595.
- heptadecanoyl-CoA + sn-glycerol-3-phosphate → 1-acylglycerol-3P-heptade + CoA in the cytosol. glycerol-3-phosphate 1-O-acyltransferase (heptadecanoyl-CoA) (EC 2.3.1.15), encoded by gpam or gpat3 or gpat4 or gpat2. PMID 12573444, 17170135, 17389595.
- (10Z)-heptadecenoyl-CoA + sn-glycerol-3-phosphate → 1-acylglycerol-3P-10-heptade + CoA in the cytosol. glycerol-3-phosphate 1-O-acyltransferase ((10Z)-heptadecenoyl-CoA) (EC 2.3.1.15), encoded by gpam or gpat3 or gpat4 or gpat2. PMID 12573444, 17170135, 17389595.
- 9-heptadecenoyl-CoA + sn-glycerol-3-phosphate → 1-acylglycerol-3P-9-heptade + CoA in the cytosol. glycerol-3-phosphate 1-O-acyltransferase (9-heptadecenoyl-CoA) (EC 2.3.1.15), encoded by gpam or gpat3 or gpat4 or gpat2. PMID 12573444, 17170135, 17389595.
- sn-glycerol-3-phosphate + stearoyl-CoA → 1-acylglycerol-3P-stea + CoA in the cytosol. glycerol-3-phosphate 1-O-acyltransferase (sn-glycerol-3-phosphate) (EC 2.3.1.15), encoded by gpam or gpat3 or gpat4 or gpat2. PMID 12573444, 17170135, 17389595.
- (13Z)-octadecenoyl-CoA + sn-glycerol-3-phosphate → 1-acylglycerol-3P-13-octade + CoA in the cytosol. glycerol-3-phosphate 1-O-acyltransferase ((13Z)-octadecenoyl-CoA) (EC 2.3.1.15), encoded by gpam or gpat3 or gpat4 or gpat2. PMID 12573444, 17170135, 17389595.
- cis-vaccenoyl-CoA + sn-glycerol-3-phosphate → 1-acylglycerol-3P-cis-vac + CoA in the cytosol. glycerol-3-phosphate 1-O-acyltransferase (cis-vaccenoyl-CoA) (EC 2.3.1.15), encoded by gpam or gpat3 or gpat4 or gpat2. PMID 12573444, 17170135, 17389595.
- oleoyl-CoA + sn-glycerol-3-phosphate → 1-acylglycerol-3P-ol + CoA in the cytosol. glycerol-3-phosphate 1-O-acyltransferase (oleoyl-CoA) (EC 2.3.1.15), encoded by gpam or gpat3 or gpat4 or gpat2. PMID 12573444, 17170135, 17389595.
- (9E)-octadecenoyl-CoA + sn-glycerol-3-phosphate → 1-acylglycerol-3P-9-octade + CoA in the cytosol. glycerol-3-phosphate 1-O-acyltransferase ((9E)-octadecenoyl-CoA) (EC 2.3.1.15), encoded by gpam or gpat3 or gpat4 or gpat2. PMID 12573444, 17170135, 17389595.
- (7Z)-octadecenoyl-CoA + sn-glycerol-3-phosphate → 1-acylglycerol-3P-7-octade + CoA in the cytosol. glycerol-3-phosphate 1-O-acyltransferase ((7Z)-octadecenoyl-CoA) (EC 2.3.1.15), encoded by gpam or gpat3 or gpat4 or gpat2. PMID 12573444, 17170135, 17389595.
- (6Z,9Z)-octadecadienoyl-CoA + sn-glycerol-3-phosphate → 1-acylglycerol-3P-6,9-octa + CoA in the cytosol. glycerol-3-phosphate 1-O-acyltransferase ((6Z,9Z)-octadecadienoyl-CoA) (EC 2.3.1.15), encoded by gpam or gpat3 or gpat4 or gpat2. PMID 12573444, 17170135, 17389595.
- nonadecanoyl-CoA + sn-glycerol-3-phosphate → 1-acylglycerol-3P-nanode + CoA in the cytosol. glycerol-3-phosphate 1-O-acyltransferase (nonadecanoyl-CoA) (EC 2.3.1.15), encoded by gpam or gpat3 or gpat4 or gpat2.
- eicosanoyl-CoA + sn-glycerol-3-phosphate → 1-acylglycerol-3P-eico + CoA in the cytosol. glycerol-3-phosphate 1-O-acyltransferase (eicosanoyl-CoA) (EC 2.3.1.15), encoded by gpam or gpat3 or gpat4 or gpat2. PMID 12573444, 17170135, 17389595.
- (13Z)-eicosenoyl-CoA + sn-glycerol-3-phosphate → 1-acylglycerol-3P-13-eicose + CoA in the cytosol. glycerol-3-phosphate 1-O-acyltransferase ((13Z)-eicosenoyl-CoA) (EC 2.3.1.15), encoded by gpam or gpat3 or gpat4 or gpat2. PMID 12573444, 17170135, 17389595.
- (11Z)-eicosenoyl-CoA + sn-glycerol-3-phosphate → 1-acylglycerol-3P-11-eico + CoA in the cytosol. glycerol-3-phosphate 1-O-acyltransferase ((11Z)-eicosenoyl-CoA) (EC 2.3.1.15), encoded by gpam or gpat3 or gpat4 or gpat2. PMID 12573444, 17170135, 17389595.
- 9-eicosenoyl-CoA + sn-glycerol-3-phosphate → 1-acylglycerol-3P-9-eicose + CoA in the cytosol. glycerol-3-phosphate 1-O-acyltransferase (9-eicosenoyl-CoA) (EC 2.3.1.15), encoded by gpam or gpat3 or gpat4 or gpat2. PMID 12573444, 17170135, 17389595.
- (8Z,11Z)-eicosadienoyl-CoA + sn-glycerol-3-phosphate → 1-acylglycerol-3P-8,11-eico + CoA in the cytosol. glycerol-3-phosphate 1-O-acyltransferase ((8Z,11Z)-eicosadienoyl-CoA) (EC 2.3.1.15), encoded by gpam or gpat3 or gpat4 or gpat2. PMID 12573444, 17170135, 17389595.
- (5Z,8Z,11Z)-eicosatrienoyl-CoA + sn-glycerol-3-phosphate → 1-acylglycerol-3P-5,8,11-eico + CoA in the cytosol. glycerol-3-phosphate 1-O-acyltransferase ((5Z,8Z,11Z)-eicosatrienoyl-CoA) (EC 2.3.1.15), encoded by gpam or gpat3 or gpat4 or gpat2. PMID 12573444, 17170135, 17389595.
- heneicosanoyl-CoA + sn-glycerol-3-phosphate → 1-acylglycerol-3P-heneico + CoA in the cytosol. glycerol-3-phosphate 1-O-acyltransferase (heneicosanoyl-CoA) (EC 2.3.1.15), encoded by gpam or gpat3 or gpat4 or gpat2.
- docosanoyl-CoA + sn-glycerol-3-phosphate → 1-acylglycerol-3P-docosa + CoA in the cytosol. glycerol-3-phosphate 1-O-acyltransferase (docosanoyl-CoA) (EC 2.3.1.15), encoded by gpam or gpat3 or gpat4 or gpat2. PMID 12573444, 17170135, 17389595.
- (13Z)-docosenoyl-CoA + sn-glycerol-3-phosphate → 1-acylglycerol-3P-13-docose + CoA in the cytosol. glycerol-3-phosphate 1-O-acyltransferase ((13Z)-docosenoyl-CoA) (EC 2.3.1.15), encoded by gpam or gpat3 or gpat4 or gpat2. PMID 12573444, 17170135, 17389595.
- (11Z)-docosenoyl-CoA + sn-glycerol-3-phosphate → 1-acylglycerol-3P-11-docose + CoA in the cytosol. glycerol-3-phosphate 1-O-acyltransferase ((11Z)-docosenoyl-CoA) (EC 2.3.1.15), encoded by gpam or gpat3 or gpat4 or gpat2. PMID 12573444, 17170135, 17389595.
- sn-glycerol-3-phosphate + tricosanoyl-CoA → 1-acylglycerol-3P-trico + CoA in the cytosol. glycerol-3-phosphate 1-O-acyltransferase (sn-glycerol-3-phosphate) (EC 2.3.1.15), encoded by gpam or gpat3 or gpat4 or gpat2. PMID 12573444, 17170135, 17389595.
- sn-glycerol-3-phosphate + tetracosanoyl-CoA → 1-acylglycerol-3P-tetraco + CoA in the cytosol. glycerol-3-phosphate 1-O-acyltransferase (sn-glycerol-3-phosphate) (EC 2.3.1.15), encoded by gpam or gpat3 or gpat4 or gpat2. PMID 12573444, 17170135, 17389595.
- (15Z)-tetracosenoyl-CoA + sn-glycerol-3-phosphate → 1-acylglycerol-3P-15-tetra + CoA in the cytosol. glycerol-3-phosphate 1-O-acyltransferase ((15Z)-tetracosenoyl-CoA) (EC 2.3.1.15), encoded by gpam or gpat3 or gpat4 or gpat2. PMID 12573444, 17170135, 17389595.
- hexacosanoyl-CoA + sn-glycerol-3-phosphate → 1-acylglycerol-3P-hexacosa + CoA in the cytosol. glycerol-3-phosphate 1-O-acyltransferase (hexacosanoyl-CoA) (EC 2.3.1.15), encoded by gpam or gpat3 or gpat4 or gpat2. PMID 12573444, 17170135, 17389595.
- hexacosenoyl-CoA + sn-glycerol-3-phosphate → 1-acylglycerol-3P-hexecose + CoA in the cytosol. glycerol-3-phosphate 1-O-acyltransferase (hexacosenoyl-CoA) (EC 2.3.1.15), encoded by gpam or gpat3 or gpat4 or gpat2. PMID 12573444, 17170135, 17389595.
- linolenoyl-CoA + sn-glycerol-3-phosphate → 1-acylglycerol-3P-linolen + CoA in the cytosol. glycerol-3-phosphate 1-O-acyltransferase (linolenoyl-CoA) (EC 2.3.1.15), encoded by gpam or gpat3 or gpat4 or gpat2. PMID 12573444, 17170135, 17389595.
- (6Z,9Z,12Z,15Z)-octadecatetraenoyl-CoA + sn-glycerol-3-phosphate → 1-acylglycerol-3P-6,9,12,15-octa + CoA in the cytosol. glycerol-3-phosphate acyltransferase (EC 2.3.1.15), encoded by gpam or gpat3 or gpat4 or gpat2. PMID 12573444, 17170135, 17389595.
- (8Z,11Z,14Z,17Z)-eicosatetraenoyl-CoA + sn-glycerol-3-phosphate → 1-acylglycerol-3P-8,11,14,17-eico + CoA in the cytosol. glycerol-3-phosphate 1-O-acyltransferase ((8Z,11Z,14Z,17Z)-eicosatetraenoyl-CoA) (EC 2.3.1.15), encoded by gpam or gpat3 or gpat4 or gpat2. PMID 12573444, 17170135, 17389595.
- (5Z,8Z,11Z,14Z,17Z)-eicosapentaenoyl-CoA + sn-glycerol-3-phosphate → 1-acylglycerol-3P-5,8,11,14,17-eico + CoA in the cytosol. glycerol-3-phosphate acyltransferase (EC 2.3.1.15), encoded by gpam or gpat3 or gpat4 or gpat2. PMID 12573444, 17170135, 17389595.
- (7Z,10Z,13Z,16Z,19Z)-docosapentaenoyl-CoA + sn-glycerol-3-phosphate → 1-acylglycerol-3P-7,10,13,16,19-docosa + CoA in the cytosol. glycerol-3-phosphate acyltransferase (EC 2.3.1.15), encoded by gpam or gpat3 or gpat4 or gpat2. PMID 12573444, 17170135, 17389595.
- (9Z,12Z,15Z,18Z,21Z)-tetracosapentaenoyl-CoA + sn-glycerol-3-phosphate → 1-acylglycerol-3P-9,12,15,18,21-tetra + CoA in the cytosol. glycerol-3-phosphate acyltransferase ((9Z,12Z,15Z,18Z,21Z)...) (EC 2.3.1.15), encoded by gpam or gpat3 or gpat4 or gpat2. PMID 12573444, 17170135, 17389595.
- (6Z,9Z,12Z,15Z,18Z,21Z)-tetracosahexaenoyl-CoA + sn-glycerol-3-phosphate → 1-acylglycerol-3P-6,9,12,15,18,21-tetra + CoA in the cytosol. glycerol-3-phosphate acyltransferase (EC 2.3.1.15), encoded by gpam or gpat3 or gpat4 or gpat2. PMID 12573444, 17170135, 17389595.
- (4Z,7Z,10Z,13Z,16Z,19Z)-docosahexaenoyl-CoA + sn-glycerol-3-phosphate → 1-acylglycerol-3P-4,7,10,13,16,19-doco + CoA in the cytosol. glycerol-3-phosphate acyltransferase (EC 2.3.1.15), encoded by gpam or gpat3 or gpat4 or gpat2. PMID 12573444, 17170135, 17389595.
- (11Z,14Z,17Z)-eicosatrienoyl-CoA + sn-glycerol-3-phosphate → 1-acylglycerol-3P-11,14,17-eico + CoA in the cytosol. glycerol-3-phosphate 1-O-acyltransferase ((11Z,14Z,17Z)-eicosatrienoyl-CoA) (EC 2.3.1.15), encoded by gpam or gpat3 or gpat4 or gpat2. PMID 12573444, 17170135, 17389595.
- 13,16,19-docosatrienoyl-CoA + sn-glycerol-3-phosphate → 1-acylglycerol-3P-13,16,19-doco + CoA in the cytosol. glycerol-3-phosphate 1-O-acyltransferase (13,16,19-docosatrienoyl-CoA) (EC 2.3.1.15), encoded by gpam or gpat3 or gpat4 or gpat2. PMID 12573444, 17170135, 17389595.
- 10,13,16,19-docosatetraenoyl-CoA + sn-glycerol-3-phosphate → 1-acylglycerol-3P-10,13,16,19-doco + CoA in the cytosol. glycerol-3-phosphate 1-O-acyltransferase (10,13,16,19-docosatetraenoyl-CoA) (EC 2.3.1.15), encoded by gpam or gpat3 or gpat4 or gpat2. PMID 12573444, 17170135, 17389595.
- 12,15,18,21-tetracosatetraenoyl-CoA + sn-glycerol-3-phosphate → 1-acylglycerol-3P-12,15,18,21-tetra + CoA in the cytosol. glycerol-3-phosphate 1-O-acyltransferase (12,15,18,21-tetracosatetraenoyl-CoA) (EC 2.3.1.15), encoded by gpam or gpat3 or gpat4 or gpat2. PMID 12573444, 17170135, 17389595.
- linoleoyl-CoA + sn-glycerol-3-phosphate → 1-acylglycerol-3P-lin + CoA in the cytosol. glycerol-3-phosphate 1-O-acyltransferase (linoleoyl-CoA) (EC 2.3.1.15), encoded by gpam or gpat3 or gpat4 or gpat2. PMID 12573444, 17170135, 17389595.
- gamma-linolenoyl-CoA + sn-glycerol-3-phosphate → 1-acylglycerol-3P-gamma-lin + CoA in the cytosol. glycerol-3-phosphate 1-O-acyltransferase (gamma-linolenoyl-CoA) (EC 2.3.1.15), encoded by gpam or gpat3 or gpat4 or gpat2. PMID 12573444, 17170135, 17389595.
- dihomo-gamma-linolenoyl-CoA + sn-glycerol-3-phosphate → 1-acylglycerol-3P-dihomo-gamma + CoA in the cytosol. glycerol-3-phosphate 1-O-acyltransferase (dihomo-gamma-linolenoyl-CoA) (EC 2.3.1.15), encoded by gpam or gpat3 or gpat4 or gpat2. PMID 12573444, 17170135, 17389595.
- arachidonoyl-CoA + sn-glycerol-3-phosphate → 1-acylglycerol-3P-arach + CoA in the cytosol. glycerol-3-phosphate 1-O-acyltransferase (arachidonyl-CoA) (EC 2.3.1.15), encoded by gpam or gpat3 or gpat4 or gpat2. PMID 12573444, 17170135, 17389595.
- (7Z,10Z,13Z,16Z)-docosatetraenoyl-CoA + sn-glycerol-3-phosphate → 1-acylglycerol-3P-7,10,13,16-docosa + CoA in the cytosol. glycerol-3-phosphate 1-O-acyltransferase ((7Z,10Z,13Z,16Z)-docosatetraenoyl-CoA) (EC 2.3.1.15), encoded by gpam or gpat3 or gpat4 or gpat2. PMID 12573444, 17170135, 17389595.
- (9Z,12Z,15Z,18Z)-tetracosatetraenoyl-CoA + sn-glycerol-3-phosphate → 1-acylglycerol-3P-9,12,15,18-tetraco + CoA in the cytosol. glycerol-3-phosphate acyltransferase (EC 2.3.1.15), encoded by gpam or gpat3 or gpat4 or gpat2. PMID 12573444, 17170135, 17389595.
- (6Z,9Z,12Z,15Z,18Z)-tetracosapentaenoyl-CoA + sn-glycerol-3-phosphate → 1-acylglycerol-3P-6,9,12,15,18-tetraco + CoA in the cytosol. glycerol-3-phosphate acyltransferase (EC 2.3.1.15), encoded by gpam or gpat3 or gpat4 or gpat2. PMID 12573444, 17170135, 17389595.
- (4Z,7Z,10Z,13Z,16Z)-docosapentaenoyl-CoA + sn-glycerol-3-phosphate → 1-acylglycerol-3P-4,7,10,13,16-docosa + CoA in the cytosol. glycerol-3-phosphate acyltransferase (EC 2.3.1.15), encoded by gpam or gpat3 or gpat4 or gpat2. PMID 12573444, 17170135, 17389595.
- (11Z,14Z)-eicosadienoyl-CoA + sn-glycerol-3-phosphate → 1-acylglycerol-3P-11,14-eicosa + CoA in the cytosol. glycerol-3-phosphate 1-O-acyltransferase ((11Z,14Z)-eicosadienoyl-CoA) (EC 2.3.1.15), encoded by gpam or gpat3 or gpat4 or gpat2. PMID 12573444, 17170135, 17389595.
- (13Z,16Z)-docosadienoyl-CoA + sn-glycerol-3-phosphate → 1-acylglycerol-3P-13,16-docosa + CoA in the cytosol. glycerol-3-phosphate 1-O-acyltransferase ((13Z,16Z)-docosadienoyl-CoA) (EC 2.3.1.15), encoded by gpam or gpat3 or gpat4 or gpat2. PMID 12573444, 17170135, 17389595.
- 10,13,16-docosatrienoyl-CoA + sn-glycerol-3-phosphate → 1-acylglycerol-3P-10,13,16-docosa + CoA in the cytosol. glycerol-3-phosphate 1-O-acyltransferase (10,13,16-docosatrienoyl-CoA) (EC 2.3.1.15), encoded by gpam or gpat3 or gpat4 or gpat2. PMID 12573444, 17170135, 17389595.
- 1-acylglycerol-LD-TG1 pool + ATP → ADP + H+ + 1-acylglycerol-3P pool in the cytosol. ATP:acylglycerol 3-phosphotransferase (EC 2.7.1.94), encoded by agk.
- 1-acylglycerol-3P pool + acyl-CoA pool → CoA + phosphatidate-LD-TAG pool in the cytosol. acyl-CoA:1-acyl-sn-glycerol-3-phosphate 2-O-acyltransferase (EC 2.3.1.51), encoded by agpat4 or mboat2a or mboat2b or agpat5 or agpat3 or agpat2 or mboat1 or lclat1. PMID 16620771.
- H2O + phosphatidate-LD-TAG pool → 1,2-diacylglycerol-LD-TAG pool + Pi in the cytosol. 1,2-diacyl-sn-glycerol 3-phosphate phosphohydrolase (EC 3.1.3.4), encoded by plpp1a or lpin2 or plppr2a or plppr2b or plppr4a or plppr3b or zgc:123305 or lpin1a or plpp2a or plpp5 or plpp3 or plpp4. PMID 15258914, 8403799.
- 1-acylglycerol-LD-PC pool + ATP → ADP + H+ + 1-acylglycerol-3P pool in the cytosol. ATP:acylglycerol 3-phosphotransferase (EC 2.7.1.94), encoded by agk.
- 1-acylglycerol-LD-PE pool + ATP → ADP + H+ + 1-acylglycerol-3P pool in the cytosol. ATP:acylglycerol 3-phosphotransferase (EC 2.7.1.94), encoded by agk.
- 1-acylglycerol-LD-PS pool + ATP → ADP + H+ + 1-acylglycerol-3P pool in the cytosol. ATP:acylglycerol 3-phosphotransferase (EC 2.7.1.94), encoded by agk.
- 1-acylglycerol-LD-PI pool + ATP → ADP + H+ + 1-acylglycerol-3P pool in the cytosol. ATP:acylglycerol 3-phosphotransferase (EC 2.7.1.94), encoded by agk.
- 1-acylglycerol-LD-SM pool + ATP → ADP + H+ + 1-acylglycerol-3P pool in the cytosol. ATP:acylglycerol 3-phosphotransferase (EC 2.7.1.94), encoded by agk.
- ethanolamine-phosphate + H2O → acetaldehyde + H+ + NH3 + Pi in the cytosol. ethanolamine-phosphate phosphate-lyase (deaminating (EC 4.2.3.2), encoded by etnppl. PMID 5498429.
- DHAP + H2O ⇌ glycerone + Pi in the extracellular. Glycerone phosphate phosphohydrolase (EC 3.1.3.1), encoded by alpl or alpi.2. PMID 1730777, 3042787.
- H2O + PC-LD pool → 2-lysolecithin pool + H+ + fatty acid pool in the lysosome. phosphatidylcholine 2-acylhydrolase (EC 3.1.1.4), encoded by pla2g10 or pla2g3 or si:ch73-55i23.1 or zgc:101699 or pla2g4aa or pla2g4ab or pla2g12a or pla2g4f.1 or plb1 or pla2g4f.2 or pla2g1b or rarres3l or pla2g6. PMID 11275266, 14744027, 7356635.
- 1-alkyl-2-acylglycerol + CDP-ethanolamine → 1-alkyl-2-acylglycerophosphoethanolamine + CMP + H+ in the cytosol. CDPethanolamine:1-alkyl-2-acylglycerol ethanolaminephosphotransferase (EC 2.7.8.1), encoded by cept1b or selenoi.

Genes: akr1b1.2, akr1a1b, adh5l, adh8a, adh8b, zgc:77938, adh5, aldh3a2a, aldh3a2b, aldh2.1, aldh2.2, aldh9a1a.1, aldh9a1a.2, aldh7a1, pla2g10, pla2g3, si:ch73-55i23.1, zgc:101699, pla2g4aa, pla2g4ab, pla2g12a, pla2g4f.1, plb1, pla2g4f.2, pla2g1b, rarres3l, pla2g6, gpam, gpat3, gpat4, gpat2, agpat4, mboat2a, mboat2b, agpat5, agpat3, agpat2, mboat1, lclat1, plpp1a, lpin2, plppr2a, plppr2b, plppr4a, plppr3b, zgc:123305, lpin1a, plpp2a, plpp5, plpp3, plpp4, agk, etnppl, alpl, alpi.2, cept1b, selenoi